DNA replication in Companilactobacillus kimchiensis

Class: Genetic information processing. Proteins placed by automatic annotation (unreviewed entries).

Member: ribonucleoside-diphosphate reductase (EC 1.17.4.1). Genes: IV57_GL001677 (A0A0R2L6Z0), IV57_GL001678 (A0A0R2LEK4)
  a 2'-deoxyribonucleoside 5'-diphosphate + [thioredoxin]-disulfide + H2O = a ribonucleoside 5'-diphosphate + [thioredoxin]-dithiol [RHEA:23252]
